Pathway: Peroxisome - Vitis riparia (riverbank grape)
KEGG pathway vri04146
Organism: Vitis riparia (riverbank grape) (Eukaryotes > Plants > Eudicots > Grape family)
Projected from a reference pathway through KEGG orthologs, so not all of it need apply to this organism.
Class: Cellular Processes > Transport and catabolism

[Interactions and regulation (reference wiring, genes placed by orthology)]
117924046 [PEX7] is linked to 117908691 [PEX5] (relation type not given).
117908691 [PEX5] is linked to 117904761 [PEX14]/117904935 [PEX14] (relation type not given).
117918388 [PEX13] is linked to 117904761 [PEX14]/117904935 [PEX14] (relation type not given).

[Genes]
117932762: peroxisome biogenesis protein 16 [K13335]
117904192: peroxisome biogenesis protein 3-2-like [K13336]
117934519: LOW QUALITY PROTEIN: peroxisome biogenesis protein 3-2-like [K13336]
117907143: peroxisome biogenesis protein 19-2-like [K13337]
117918700: peroxisome biogenesis protein 6 isoform X1 [K13339; EC 3.6.4.-]
117924046: peroxisome biogenesis protein 7 [K13341]
117908691: peroxisome biogenesis protein 5 [K13342]
117904761: peroxisomal membrane protein PEX14 [K13343]
117904935: peroxisomal membrane protein PEX14-like [K13343]
117918388: peroxisomal membrane protein 13 [K13344]
117909910: peroxisome biogenesis protein 12 [K13345]
117913169: peroxisome biogenesis factor 10 [K13346; EC 2.3.2.27]
117922545: peroxisome biogenesis protein 2 [K06664; EC 2.3.2.27, 2.3.2.36]
117914093: peroxisomal membrane protein PMP22 [K13347]
117920964: protein sym-1 [K13347]
117924221: peroxisomal membrane protein PMP22-like isoform X1 [K13347]
117906309: PXMP2/4 family protein 4-like [K13348]
117907404: PXMP2/4 family protein 4-like [K13348]
117908872: mpv17-like protein isoform X1 [K13348]
117911322: PXMP2/4 family protein 4 [K13348]
117912116: protein Mpv17-like [K13348]
117925046: protein Mpv17 isoform X1 [K13348]
117925806: protein Mpv17-like [K13348]
117925881: mpv17-like protein [K13348]
117926098: protein Mpv17-like [K13348]
117906567: peroxisomal nicotinamide adenine dinucleotide carrier-like [K13354]
117913810: peroxisomal adenine nucleotide carrier 1-like [K13354]
117928741: peroxisomal nicotinamide adenine dinucleotide carrier [K13354]
117930385: peroxisomal adenine nucleotide carrier 1 [K13354]
117931434: peroxisomal adenine nucleotide carrier 1-like [K13354]
117930698: 2-hydroxyacyl-CoA lyase [K12261; EC 4.1.2.63]
117924907: phytanoyl-CoA dioxygenase [K00477; EC 1.14.11.18]
117917156: peroxisomal acyl-coenzyme A oxidase 1-like [K00232; EC 1.3.3.6]
117918015: LOW QUALITY PROTEIN: acyl-coenzyme A oxidase, peroxisomal [K00232; EC 1.3.3.6]
117920321: acyl-coenzyme A oxidase 4, peroxisomal isoform X1 [K00232; EC 1.3.3.6]
117926518: acyl-coenzyme A oxidase 3, peroxisomal-like [K00232; EC 1.3.3.6]
117914674: 3-ketoacyl-CoA thiolase 2, peroxisomal [K07513; EC 2.3.1.16]
117919347: LOW QUALITY PROTEIN: 3-ketoacyl-CoA thiolase 2, peroxisomal-like [K07513; EC 2.3.1.16]
117909399: peroxisomal 2,4-dienoyl-CoA reductase [K13237; EC 1.3.1.124]
117914133: peroxisomal 2,4-dienoyl-CoA reductase-like [K13237; EC 1.3.1.124]
117917521: delta(3,5)-Delta(2,4)-dienoyl-CoA isomerase, peroxisomal [K12663; EC 5.3.3.21]
117917586: ABC transporter D family member 1 [K25819; EC 7.6.2.4]
117907085: long chain acyl-CoA synthetase 9, chloroplastic [K01897; EC 6.2.1.3]
117914575: long chain acyl-CoA synthetase 6, peroxisomal-like [K01897; EC 6.2.1.3]
117918948: long chain acyl-CoA synthetase 1 [K01897; EC 6.2.1.3]
117921245: probable acyl-activating enzyme 16, chloroplastic [K01897; EC 6.2.1.3]
117926468: long chain acyl-CoA synthetase 8 [K01897; EC 6.2.1.3]
117930191: long chain acyl-CoA synthetase 7, peroxisomal-like isoform X1 [K01897; EC 6.2.1.3]
117932668: long chain acyl-CoA synthetase 4 [K01897; EC 6.2.1.3]
117925535: LOW QUALITY PROTEIN: nudix hydrolase 19, chloroplastic [K03426; EC 3.6.1.22]
117923991: malonyl-CoA decarboxylase, mitochondrial isoform X1 [K01578; EC 4.1.1.9]
117914226: fatty acyl-CoA reductase 2-like [K13356; EC 1.2.1.84]
117915787: fatty acyl-CoA reductase 3-like [K13356; EC 1.2.1.84]
117915941: alcohol-forming fatty acyl-CoA reductase-like [K13356; EC 1.2.1.84]
117916622: alcohol-forming fatty acyl-CoA reductase-like [K13356; EC 1.2.1.84]
117920130: fatty acyl-CoA reductase 2 [K13356; EC 1.2.1.84]
117931246: mevalonate kinase-like [K00869; EC 2.7.1.36]
117931364: mevalonate kinase-like [K00869; EC 2.7.1.36]
117916508: serine--glyoxylate aminotransferase [K00830; EC 2.6.1.44, 2.6.1.45, 2.6.1.51]
117908406: isocitrate dehydrogenase [NADP]-like [K00031; EC 1.1.1.42]
117912817: isocitrate dehydrogenase [NADP] [K00031; EC 1.1.1.42]
117931359: isocitrate dehydrogenase [NADP] [K00031; EC 1.1.1.42]
117913650: probable sarcosine oxidase [K00306; EC 1.5.3.1, 1.5.3.7]
117916240: hydroxymethylglutaryl-CoA lyase, mitochondrial-like [K01640; EC 4.1.3.4]
117921012: hydroxymethylglutaryl-CoA lyase, mitochondrial-like isoform X1 [K01640; EC 4.1.3.4]
117921991: peroxisomal (S)-2-hydroxy-acid oxidase GLO4 [K11517; EC 1.1.3.15]
117921992: peroxisomal (S)-2-hydroxy-acid oxidase GLO4-like [K11517; EC 1.1.3.15]
117924142: (S)-2-hydroxy-acid oxidase GLO1-like [K11517; EC 1.1.3.15]
117925627: (S)-2-hydroxy-acid oxidase GLO1-like [K11517; EC 1.1.3.15]
117934186: (S)-2-hydroxy-acid oxidase GLO1 isoform X1 [K11517; EC 1.1.3.15]
117906841: LOW QUALITY PROTEIN: catalase isozyme 1-like [K03781; EC 1.11.1.6]
117912453: catalase isozyme 1-like [K03781; EC 1.11.1.6]
117916848: superoxide dismutase [Cu-Zn], chloroplastic [K04565; EC 1.15.1.1]
117919774: superoxide dismutase [Cu-Zn] 2 [K04565; EC 1.15.1.1]
117930547: superoxide dismutase [Cu-Zn]-like [K04565; EC 1.15.1.1]
117930549: superoxide dismutase [Cu-Zn]-like [K04565; EC 1.15.1.1]
117930961: superoxide dismutase [Cu-Zn]-like isoform X1 [K04565; EC 1.15.1.1]
117931459: superoxide dismutase [Cu-Zn] [K04565; EC 1.15.1.1]
117917154: superoxide dismutase [Mn], mitochondrial-like [K04564; EC 1.15.1.1]
117923365: superoxide dismutase [Fe] 3, chloroplastic-like isoform X1 [K04564; EC 1.15.1.1]
117929194: superoxide dismutase [Mn], mitochondrial [K04564; EC 1.15.1.1]
117934307: superoxide dismutase [Fe], chloroplastic-like [K04564; EC 1.15.1.1]
117915551: xanthine dehydrogenase 1-like [K00106; EC 1.17.1.4, 1.17.3.2]
117923601: tropinone reductase-like 3 [K11147; EC 1.1.-.-]
117923660: tropinone reductase-like 3 isoform X1 [K11147; EC 1.1.-.-]
